Selenocompound metabolism - Cyclobacterium amurskyense
KEGG pathway camu00450
Organism: Cyclobacterium amurskyense (Prokaryotes > Bacteria > Bacteroidota > Cyclobacterium)
Projected from a reference pathway through KEGG orthologs, so not all of it need apply to this organism.
Only part of this genome's gene assignments is listed here.
Class: Metabolism > Metabolism of other amino acids

## Reactions
- L-Selenocysteine => L-Alanine + Hydrogen selenide. L-Selenocysteine + Reduced acceptor <=> Hydrogen selenide + L-Alanine + Acceptor (R03599, EC 4.4.1.16). Catalysed by cysteine desulfurase / selenocysteine lyase: CA2015_4529.
- L-Seryl-tRNA(Sec) + Selenophosphoric acid => L-Selenocysteinyl-tRNA(Sec). L-Seryl-tRNA(Sec) + Selenophosphoric acid <=> L-Selenocysteinyl-tRNA(Sec) + Orthophosphate (R08219, EC 2.9.1.1). Catalysed by L-seryl-tRNA(Ser) seleniumtransferase: CA2015_1913.
- Selenate => Adenylyl selenate. ATP + Selenate <=> Diphosphate + Adenylyl selenate (R04929, EC 2.7.7.4). Catalysed by sulfate adenylyltransferase subunit 1: CA2015_4929.
